Auxin transport

Organism: Populus trichocarpa
Source: Plant Reactome R-PTI-8868860; GO: auxin transport (GO:0060918)

Inferred computationally, by protein orthology, from the curated rice pathway; names of forms and residue numbers follow that pathway's proteins.

Part of: Hormone signaling, transport, and metabolism
Contains the pathways:
- Polar auxin transport
- Intracellular auxin transport

Genes (sub-pathways included) (27): LOC18096007, LOC18096008, LOC18097010, LOC18097596, LOC18099417, LOC18100030, LOC18104243, LOC18107295, LOC7454997, LOC7459217, LOC7463049, LOC7464092, LOC7464319, LOC7467032, LOC7474545, LOC7475540, LOC7477644, LOC7477824, LOC7479666, LOC7480449, LOC7482620, LOC7484052, LOC7488388, LOC7489056, LOC7490679, Potri.001G125501.v4.1, Potri.012G024700.v4.1